Hexose metabolism in Ligilactobacillus aviarius

Class: Carbohydrate metabolism. Proteins placed by automatic annotation (unreviewed entries).

Member: maltose epimerase (EC 5.1.3.21). Genes: galM (LAV01_12020, A0A510X115)
  alpha-maltose = beta-maltose [RHEA:21228]
